Organism: Ferribacterium limneticum 77, genome GCF_020510565.1 (Betaproteobacteria); 7 of 10 orthologous groups of one pathway present.

- ThrA, Homoserine dehydrogenase (COG0460; EC 1.1.1.3): KI610_RS10925 (WP_226495005.1, 436 aa)
- MetC, Cystathionine gamma-synthase (COG0626; EC 2.5.1.48): KI610_RS04685 (WP_226497512.1, 393 aa)
- MET2, Homoserine O-acetyltransferase (COG2021; EC 2.3.1.31): KI610_RS00710 (WP_226496819.1, 374 aa)
- MET17, O-acetylhomoserine sulfhydrylase (COG2873; EC 2.5.1.49): KI610_RS15030 (WP_226495773.1, 423 aa)
- MetH1, Methionine synthase I (cobalamin-dependent), methyltransferase domain (COG0646; EC 2.1.1.13): KI610_RS00225 (WP_226496729.1, 1220 aa)
- MetH2, Methionine synthase I, cobalamin-binding domain (COG1410; EC 2.1.1.13): KI610_RS00225 (WP_226496729.1, 1220 aa)
- MetK, S-adenosylmethionine synthetase (COG0192; EC 2.5.1.6): KI610_RS01010 (WP_226496873.1, 387 aa)
Not found in this genome: MetA (COG1897), MetE (COG0620), MetK2 (COG1812)

Pathway or system: Methionine biosynthesis.
